Organism: Candidatus Desulfovibrio trichonymphae. Proteins placed by automatic annotation (unreviewed entries).

Sub-pathway: isopentenyl diphosphate from 1-deoxy-D-xylulose 5-phosphate
Step 1 of 6: 1-deoxy-D-xylulose-5-phosphate reductoisomerase (EC 1.1.1.267). Genes: dxr (RSDT_1076, A0A1J1DXI8)
  2-C-methyl-D-erythritol 4-phosphate + NADP(+) = 1-deoxy-D-xylulose 5-phosphate + NADPH + H(+) [RHEA:13717]
Step 3 of 6: 4-(cytidine 5'-diphospho)-2-C-methyl-D-erythritol kinase (EC 2.7.1.148). Genes: ispE (RSDT_0308, A0A1J1DVC8)
  4-CDP-2-C-methyl-D-erythritol + ATP = 4-CDP-2-C-methyl-D-erythritol 2-phosphate + ADP + H(+) [RHEA:18437]
Step 4 of 6: 2-C-methyl-D-erythritol 2,4-cyclodiphosphate synthase (EC 4.6.1.12); 2-C-methyl-D-erythritol 4-phosphate cytidylyltransferase (EC 2.7.7.60). Genes: ispDF (RSDT_0993, A0A1J1DRL0)
  4-CDP-2-C-methyl-D-erythritol 2-phosphate = 2-C-methyl-D-erythritol 2,4-cyclic diphosphate + CMP [RHEA:23864]
  2-C-methyl-D-erythritol 4-phosphate + CTP + H(+) = 4-CDP-2-C-methyl-D-erythritol + diphosphate [RHEA:13429]
Step 5 of 6: (E)-4-hydroxy-3-methylbut-2-enyl-diphosphate synthase (flavodoxin) (EC 1.17.7.3). Genes: ispG (RSDT_0517, A0A1J1DTN8)
  (2E)-4-hydroxy-3-methylbut-2-enyl diphosphate + oxidized [flavodoxin] + H2O + 2 H(+) = 2-C-methyl-D-erythritol 2,4-cyclic diphosphate + reduced [flavodoxin] [RHEA:43604]
Step 6 of 6: 4-hydroxy-3-methylbut-2-enyl diphosphate reductase (EC 1.17.7.4). Genes: ispH (RSDT_0604, A0A1J1DW69)
  isopentenyl diphosphate + 2 oxidized [2Fe-2S]-[ferredoxin] + H2O = (2E)-4-hydroxy-3-methylbut-2-enyl diphosphate + 2 reduced [2Fe-2S]-[ferredoxin] + 2 H(+) [RHEA:24488]
  dimethylallyl diphosphate + 2 oxidized [2Fe-2S]-[ferredoxin] + H2O = (2E)-4-hydroxy-3-methylbut-2-enyl diphosphate + 2 reduced [2Fe-2S]-[ferredoxin] + 2 H(+) [RHEA:24825]

Pathway: isopentenyl diphosphate biosynthesis via DXP pathway (isoprenoid biosynthesis) in Candidatus Desulfovibrio trichonymphae.
